# Vesicle trafficking > post-Golgi trafficking > clathrin coated vesicle (CCV) machinery > AP-1 trans-Golgi network cargo adaptor complex > medium subunit mu (AP1M)

Organism: Vaccinium macrocarpon
Source: MapMan bin assignment (PLAZA 5.0)

Genes assigned to this bin (1):
- vmacro01131

Identifier: 22.3.1.2.3
Parent bin: Vesicle trafficking > post-Golgi trafficking > clathrin coated vesicle (CCV) machinery > AP-1 trans-Golgi network cargo adaptor complex
